KDO(2)-lipid A biosynthesis in Colwellia demingiae

Class: Glycolipid biosynthesis. Proteins placed by automatic annotation (unreviewed entries).

Sub-pathway: KDO(2)-lipid A from CMP-3-deoxy-D-manno-octulosonate and lipid IV(A)
Step 3 of 4: Kdo2-lipid IVA acyltransferase (EC 2.3.1.241). Genes: lpxL (ESZ36_09935, A0A5C6QII6)
  an alpha-Kdo-(2->4)-alpha-Kdo-(2->6)-lipid IVA + a fatty acyl-[ACP] = an alpha-Kdo-(2->4)-alpha-Kdo-(2->6)-(acyl)-lipid IVA + holo-[ACP] [RHEA:69396]

Not placed at a step:
Other members. Genes: acpP (ESZ36_00515, A0A5C6QSV4)
